Tricarboxylic acid cycle in Aequorivita lipolytica

Class: Carbohydrate metabolism. Proteins placed by automatic annotation (unreviewed entries).

Sub-pathway: (S)-malate from fumarate
Step 1 of 1: fumarate hydratase (EC 4.2.1.2). Genes: fumC (ESV24_11445, A0A5C6YMT9)
  (S)-malate = fumarate + H2O [RHEA:12460]

Sub-pathway: isocitrate from oxaloacetate
Step 1 of 2: citrate synthase (unknown stereospecificity) (EC 2.3.3.16); citrate (Si)-synthase (EC 2.3.3.1). Genes: ESV24_02270 (A0A5C6YTZ3)
  oxaloacetate + acetyl-CoA + H2O = citrate + CoA + H(+) [RHEA:16845]
Step 2 of 2: aconitate hydratase (EC 4.2.1.3). Genes: ESV24_12625 (A0A5C6YMN8), ESV24_01315 (A0A5C6YTG2)
  citrate = D-threo-isocitrate [RHEA:10336]

Sub-pathway: succinate from succinyl-CoA (ligase route)
Step 1 of 1: succinate--CoA ligase (ADP-forming) (EC 6.2.1.5); succinate--CoA ligase (GDP-forming) (EC 6.2.1.4). Genes: sucC (ESV24_13515, A0A5C6YLN8), sucD (ESV24_12095, A0A5C6YMX1)
  succinate + ATP + CoA = succinyl-CoA + ADP + phosphate [RHEA:17661]
  GTP + succinate + CoA = succinyl-CoA + GDP + phosphate [RHEA:22120]
